Organism: Solanum lycopersicum
Source: MapMan bin assignment (MapMan store resource 539)

Genes assigned to this bin (1):
- Solyc10g005990

MapMan bin: RNA processing > pre-RNA splicing > spliceosome assembly and disassembly > Intron-Lariat Spliceosome (ILS) complex > component STIPL
Identifier: 16.1.5.3.2
Parent bin: RNA processing > pre-RNA splicing > spliceosome assembly and disassembly > Intron-Lariat Spliceosome (ILS) complex
